Pathway: methotrexate pharmacodynamics pathway
Species: Chinchilla lanigera
Database: Rat Genome Database Pathway Ontology annotations
Description: The pathway of methotrexate-target interaction and of the biochemical or physiological responses to drug. The impact of MTX on cancer and rheumatoid arthritis is thought to arise through distinct mechanisms and pharmacodynamics pathways. Genetic variations can cause differences in the response of the organism to the drug.
Identifier: PW:0000932
Parent terms: is a methotrexate drug pathway
Evidence codes: ISO sequence orthology

Genes annotated directly: ISO from SMPDB (12):
- Mthfd2 (methylenetetrahydrofolate dehydrogenase (NADP+ dependent) 2, methenyltetrahydrofolate cyclohydrolase)
- Mthfs (methenyltetrahydrofolate synthetase)
- Ggh (gamma-glutamyl hydrolase)
- Aldh1l1 (aldehyde dehydrogenase 1 family member L1)
- Slc46a1 (solute carrier family 46 member 1)
- Dhfr (dihydrofolate reductase)
- Fpgs (folylpolyglutamate synthase)
- Mtfmt (mitochondrial methionyl-tRNA formyltransferase)
- Mthfr (methylenetetrahydrofolate reductase)
- Mthfd1 (methylenetetrahydrofolate dehydrogenase, cyclohydrolase and formyltetrahydrofolate synthetase 1)
- Mthfd1l (methylenetetrahydrofolate dehydrogenase (NADP+ dependent) 1 like)
- Ftcd (formimidoyltransferase cyclodeaminase)
